Acylcarnitine (2S)-2-hydroxydecanoylcarnitine (SMP0123859, PW125315)

Organism: Homo sapiens
Category: Metabolic

Summary
(2S)-2-hydroxydecanoylcarnitine is an acylcarnitine. The general role of acylcarnitines is to transport acyl-groups, organic acids and fatty acids, from the cytoplasm into the mitochondria so that they can be broken down to produce energy. As part of this process, (2S)-2-hydroxydecanoic acid is first transported into the cell via the long-chain fatty acid transport protein 1 (FATP1). Once inside the cell it undergoes a reaction to form an acyl-CoA derivative called (2S)-2-hydroxydecanoyl-CoA. This reaction is facilitated by the long-chain fatty-acid CoA ligase 1 protein, which adds a CoA moiety to appropriate acyl groups. Many acyl-CoA groups will then further react with other zwitterionic compounds such as carnitine (to form acylcarnitines) and amino acids (to form acyl amides). The carnitine needed to form acylcarnitines inside the cell is transported into the cell by the organic cation/carnitine transporter 2. In forming an acylcarnitine derivative, (2S)-2-hydroxydecanoyl-CoA reacts with L-carnitine to form (2S)-2-hydroxydecanoylcarnitine. This reaction is catalyzed by carnitine O-palmitoyltransferase. This enzyme resides in the mitochondrial outer membrane. While this reaction takes place, the (2S)-2-hydroxydecanoylcarnitine is moved into the mitochondrial intermembrane space. Following the reaction, the newly synthesized acylcarnitine is transported into the mitochondrial matrix by a mitochondrial carnitine/acylcarnitine carrier protein found in the mitochondrial inner membrane. Once in the matrix, (2S)-2-hydroxydecanoylcarnitine can react with the carnitine O-palmitoyltransferase 2 enzyme found in the mitochondrial inner membrane to once again form (2S)-2-hydroxydecanoyl-CoA and L-carnitine. (2S)-2-hydroxydecanoyl-CoA then enters into the mitochondrial beta-oxidation pathway to form aceytl-CoA. Acetyl-CoA can go on to enter the TCA cycle, or it can react with L-carnitine to form L-acetylcarnitine in a reaction catalyzed by Carnitine O-acetyltransferase. This reaction can occur in both directions, and L-acetylcarnitine and CoA can react to form acetyl-CoA and L-carnitine in certain circumstances. Finally, acetyl-CoA in the cytosol can be catalyzed by acetyl-CoA carboxylase 1 to form malonyl-CoA, which inhibits the action of carnitine O-palmitoyltransferase 1, thereby preventing (2S)-2-hydroxydecanoylcarnitine from forming and thereby preventing it from being transported into the mitochondria.

Reactions among these elements
1. Malonyl-CoA => Acetyl-CoA + Carbon dioxide; catalyst: Malonyl-CoA decarboxylase, mitochondrial (MLYCD)
2. Acetyl-CoA + L-Carnitine <=> L-Acetylcarnitine + Coenzyme A; catalyst: Carnitine O-acetyltransferase (CRAT)
3. L-Acetylcarnitine + L-Carnitine => Acetyl-CoA + Coenzyme A; catalyst: Carnitine O-acetyltransferase (CRAT)
4. Acetyl-CoA => Malonyl-CoA; catalyst: Acetyl-CoA carboxylase 1 (ACACA)

Proteins
Carnitine O-palmitoyltransferase 1, liver isoform (CPT1A, P50416); Long-chain fatty acid transport protein 1 (SLC27A1, Q6PCB7); Mitochondrial carnitine/acylcarnitine carrier protein (SLC25A20, O43772); Long-chain-fatty-acid--CoA ligase 1 (ACSL1, P33121); Acetyl-CoA carboxylase 1 (ACACA, Q13085); Malonyl-CoA decarboxylase, mitochondrial (MLYCD, O95822); Carnitine O-palmitoyltransferase 2, mitochondrial (CPT2, P23786); Carnitine O-acetyltransferase (CRAT, P43155); Transporter

Genes in the diagram
SLC22A5

Compounds and other labels in the diagram
Acetyl-CoA; Adenosine monophosphate; Adenosine triphosphate; Biotin; Carbon dioxide; Coenzyme A; Fatty Acids; L-Acetylcarnitine; L-Carnitine; Magnesium; Malonyl-CoA; Manganese; Pyrophosphate

References
PMID 1607358, PMID 8584017, PMID 14702039, PMID 12189492, PMID 7892212